AGORA2 Alistipes putredinis DSM 17216: Valine, leucine, and isoleucine metabolism
Organism: Alistipes putredinis DSM 17216
11 reactions and 5 genes.

1. acyl-CoA dehydrogenase (Isobutiryl-CoA) (ACOADH2), EC 1.3.8.1
   2 isobutyryl-CoA(4-) + O2 → 2 2-Methylprop-2-enoyl-CoA + 2 Water  (cytosol)
   Genes: g.1522.peg.1227

2. Isoleucine Transaminase (ILETA), EC 2.6.1.42
   2-Oxoglutarate + L-isoleucine ⇌ 3-methyl-2-oxopentanoate + L-glutamate  (cytosol)
   Genes: 445970.5.559_18.peg

3. 2-oxoisovalerate dehydrogenase (acylating; 3-methyl-2-oxopentanoate) (OIVD3), EC 1.2.1.25
   3-methyl-2-oxopentanoate + Coenzyme A + Nicotinamide adenine dinucleotide → 2-methylbutanoyl-CoA(4-) + Carbon dioxide + Nicotinamide adenine dinucleotide - reduced  (cytosol)

4. (S)-2-methylbutanoyl-CoA:oxygen 2,3-oxidoreductase (ACOAD20), EC 1.3.8.1
   2 2-methylbutanoyl-CoA(4-) + O2 → 2 2-methylcrotonoyl-CoA(4-) + 2 Water  (cytosol)
   Genes: g.1522.peg.1227

5. Leucine Transaminase (LEUTA), EC 2.6.1.42, 2.6.1.6, 2.6.1.67
   2-Oxoglutarate + L-leucine ⇌ 4-methyl-2-oxopentanoate + L-glutamate  (cytosol)
   Genes: 445970.5.559_18.peg

6. 2-oxoisovalerate dehydrogenase (acylating; 4-methyl-2-oxopentaoate) (OIVD1r), EC 1.2.1.25
   4-methyl-2-oxopentanoate + Coenzyme A + Nicotinamide adenine dinucleotide ⇌ Carbon dioxide + Isovaleryl-CoA + Nicotinamide adenine dinucleotide - reduced  (cytosol)

7. Valine Transaminase (VALTA), EC 2.6.1.42, 2.6.1.6
   2-Oxoglutarate + L-valine ⇌ 3-methyl-2-oxobutanoate + L-glutamate  (cytosol)
   Genes: 445970.5.559_18.peg

8. Leucine oxidation by gut bacteria (LEUO)
   2 Water + 3 L-leucine → Carbon dioxide + 2 Isocaproate + Isovalerate, 3-Methylbutanoate + 3 Ammonium  (cytosol)

9. Methylmalonyl Coenzyme A Decarboxylase (MMCD), EC 4.1.1.9
   proton + (S)-methylmalonyl-CoA(5-) → Carbon dioxide + Propanoyl-CoA  (cytosol)
   Genes: g.1522.peg.1174

10. 3-oxoacid CoA-transferase (Succinyl-CoA: acetoacetate) (OCOAT1r), EC 2.8.3.5
   Acetoacetate + Succinyl-CoA ⇌ Acetoacetyl-CoA + Succinate  (cytosol)
   Genes: g.1522.peg.1871 and g.1522.peg.1621

11. Valine oxidation by gut bacteria (VALO)
   4 Water + 5 L-valine → Carbon dioxide + proton + 6 Isobutyrate, 2-Methylpropanoate + 5 Ammonium  (cytosol)